A KEGG organism pathway
Organism: Malaciobacter molluscorum (Prokaryotes > Bacteria > Campylobacterota > Malaciobacter)
Derived from the reference map by orthology, which does not show that the pathway is active here.

Reactions:
gamma-L-Glutamyl-L-cysteine => Glutathione. ATP + gamma-L-Glutamyl-L-cysteine + Glycine <=> ADP + Orthophosphate + Glutathione (R00497, EC 6.3.2.3). Catalysed by glutathione synthase: AMOL_1408.
5-Oxoproline => L-Glutamate. ATP + 5-Oxoproline + 2 H2O <=> ADP + Orthophosphate + L-Glutamate (R00251, EC 3.5.2.9). Catalysed by 5-oxoprolinase (ATP-hydrolysing) subunit A: AMOL_0936.
Glutathione => Glutathione disulfide. Hydrogen peroxide + 2 Glutathione <=> Glutathione disulfide + 2 H2O (R00274, EC 1.11.1.9). Catalysed by glutathione peroxidase: AMOL_1700.
Cys-Gly => Glycine + L-Cysteine. Cys-Gly + H2O <=> L-Cysteine + Glycine (R00899, EC 3.4.11.1, 3.4.13.-). Catalysed by leucyl aminopeptidase: AMOL_0777; dipeptidase D: pepD (AMOL_1361).
R-S-Cysteinylglycine => S-Substituted L-cysteine + Glycine. R-S-Cysteinylglycine + H2O <=> S-Substituted L-cysteine + Glycine (R04951, EC 3.4.11.1, 3.4.13.-). Catalysed by leucyl aminopeptidase: AMOL_0777; dipeptidase D: pepD.
NADP+ => NADPH. Isocitrate + NADP+ <=> 2-Oxoglutarate + CO2 + NADPH + H+ (R00267, EC 1.1.1.42). Catalysed by isocitrate dehydrogenase: icd (AMOL_1648).
Putrescine => Spermidine. S-Adenosylmethioninamine + Putrescine <=> 5'-Methylthioadenosine + Spermidine (R01920, EC 2.5.1.16). Catalysed by spermidine synthase: speE (AMOL_0132).
Cadaverine => Aminopropylcadaverine. S-Adenosylmethioninamine + Cadaverine <=> 5'-Methylthioadenosine + Aminopropylcadaverine (R08359, EC 2.5.1.16). Catalysed by spermidine synthase: speE.

Name of this pathway: Glutathione metabolism - Malaciobacter molluscorum
KEGG pathway amol00480
Class: Metabolism > Metabolism of other amino acids
